A KEGG organism pathway
Organism: Leishmania martiniquensis (Eukaryotes > Protists > Euglenozoa > Kinetoplasts)
Projected from a reference pathway through KEGG orthologs, so not all of it need apply to this organism.

Reaction sequence 1
Step 1: Pyruvate + Thiamin diphosphate => 2-(alpha-Hydroxyethyl)thiamine diphosphate. Pyruvate + Thiamin diphosphate <=> 2-(alpha-Hydroxyethyl)thiamine diphosphate + CO2 (R00014, EC 1.2.4.1). Catalysed by pyruvate dehydrogenase E1 component subunit alpha: LSCM1_06780 (92516698); pyruvate dehydrogenase E1 component subunit beta: LSCM1_05388 (92515365).
Step 2: 2-(alpha-Hydroxyethyl)thiamine diphosphate + Enzyme N6-(lipoyl)lysine <=> [Dihydrolipoyllysine-residue acetyltransferase] S-acetyldihydrolipoyllysine + Thiamin diphosphate (R03270, EC 1.2.4.1). Catalysed by pyruvate dehydrogenase E1 component subunit alpha: LSCM1_06780; pyruvate dehydrogenase E1 component subunit beta: LSCM1_05388.
Step 3: [Dihydrolipoyllysine-residue acetyltransferase] S-acetyldihydrolipoyllysine => Acetyl-CoA + Enzyme N6-(dihydrolipoyl)lysine. Acetyl-CoA + Enzyme N6-(dihydrolipoyl)lysine <=> CoA + [Dihydrolipoyllysine-residue acetyltransferase] S-acetyldihydrolipoyllysine (R02569, EC 2.3.1.12). Catalysed by pyruvate dehydrogenase E2 component (dihydrolipoyllysine-residue acetyltransferase): LSCM1_00279 (92510443), LSCM1_04639 (92514649).
Alternative to steps 1-3: Pyruvate => Acetyl-CoA. Pyruvate + CoA + NAD+ <=> Acetyl-CoA + CO2 + NADH + H+ (R00209, EC 1.2.1.104). Catalysed by pyruvate dehydrogenase E1 component subunit alpha: LSCM1_06780; pyruvate dehydrogenase E1 component subunit beta: LSCM1_05388; dihydrolipoyl dehydrogenase: LSCM1_01574 (92511690), LSCM1_01993 (92512100), LSCM1_04471 (92514490); pyruvate dehydrogenase E2 component (dihydrolipoyllysine-residue acetyltransferase): LSCM1_00279, LSCM1_04639.
Step 4: Enzyme N6-(dihydrolipoyl)lysine <=> Enzyme N6-(lipoyl)lysine. Enzyme N6-(dihydrolipoyl)lysine + NAD+ <=> Enzyme N6-(lipoyl)lysine + NADH + H+ (R07618, EC 1.8.1.4). Catalysed by dihydrolipoyl dehydrogenase: LSCM1_01574, LSCM1_01993, LSCM1_04471.

Reaction sequence 2
Step 1: Octanoyl-[acp] => [Lipoyl-carrier protein E2]-N6-octanoyl-L-lysine. Octanoyl-[acp] + Lipoyl-carrier protein E2 <=> [Lipoyl-carrier protein E2]-N6-octanoyl-L-lysine + Acyl-carrier protein (R12427, EC 2.3.1.181). Catalysed by lipoyl(octanoyl) transferase: LSCM1_00327 (92510491).
Step 2: [Lipoyl-carrier protein E2]-N6-octanoyl-L-lysine => Enzyme N6-(dihydrolipoyl)lysine. [Lipoyl-carrier protein E2]-N6-octanoyl-L-lysine + [Fe-S] cluster scaffold protein carrying a [4Fe-4S]2+ cluster + 2 S-Adenosyl-L-methionine + 2 Reduced [2Fe-2S] ferredoxin + 8 H+ <=> Enzyme N6-(dihydrolipoyl)lysine + [Fe-S] cluster scaffold protein + 2 Hydrogen sulfide + 4 Fe2+ + 2 L-Methionine + 2 5'-Deoxyadenosine + 2 Oxidized [2Fe-2S] ferredoxin (R12423, EC 2.8.1.8). Catalysed by lipoyl synthase: LSCM1_06224 (92516168).
Step 3: From the substrate of step 1: Octanoyl-[acp] => [Glycine cleavage system H]-N6-octanoyl-L-lysine. Octanoyl-[acp] + Glycine cleavage system H <=> [Glycine cleavage system H]-N6-octanoyl-L-lysine + Acyl-carrier protein (R12428, EC 2.3.1.181). Catalysed by lipoyl(octanoyl) transferase: LSCM1_00327.
Step 4: [Glycine cleavage system H]-N6-octanoyl-L-lysine => Dihydrolipoylprotein. [Glycine cleavage system H]-N6-octanoyl-L-lysine + [Fe-S] cluster scaffold protein carrying a [4Fe-4S]2+ cluster + 2 S-Adenosyl-L-methionine + 2 Reduced [2Fe-2S] ferredoxin + 8 H+ <=> Dihydrolipoylprotein + [Fe-S] cluster scaffold protein + 2 Hydrogen sulfide + 4 Fe2+ + 2 L-Methionine + 2 5'-Deoxyadenosine + 2 Oxidized [2Fe-2S] ferredoxin (R12424, EC 2.8.1.8). Catalysed by lipoyl synthase: LSCM1_06224.

Reaction sequence 3
Step 1: Glycine + Lipoylprotein <=> [Protein]-S8-aminomethyldihydrolipoyllysine + CO2 (R03425, EC 1.4.4.2). Catalysed by glycine cleavage system P protein (glycine dehydrogenase): LSCM1_04006 (92514044).
Step 2: [Protein]-S8-aminomethyldihydrolipoyllysine + Tetrahydrofolate <=> Dihydrolipoylprotein + 5,10-Methylenetetrahydrofolate + Ammonia (R04125, EC 2.1.2.10). Catalysed by glycine cleavage system T protein (aminomethyltransferase): LSCM1_00409 (92510573).
Step 3: Dihydrolipoylprotein <=> Lipoylprotein. Dihydrolipoylprotein + NAD+ <=> Lipoylprotein + NADH + H+ (R03815, EC 1.8.1.4). Catalysed by dihydrolipoyl dehydrogenase: LSCM1_01574, LSCM1_01993, LSCM1_04471.
Step 4: From the substrate of step 2: Glycine + Tetrahydrofolate => Ammonia + 5,10-Methylenetetrahydrofolate. Glycine + Tetrahydrofolate + NAD+ <=> 5,10-Methylenetetrahydrofolate + Ammonia + CO2 + NADH + H+ (R01221, EC 1.4.1.27). Catalysed by glycine cleavage system P protein (glycine dehydrogenase): LSCM1_04006; dihydrolipoyl dehydrogenase: LSCM1_01574, LSCM1_01993, LSCM1_04471; glycine cleavage system T protein (aminomethyltransferase): LSCM1_00409; glycine cleavage system H protein: LSCM1_01235 (92511370).

Further reactions
Links Enzyme N6-(dihydrolipoyl)lysine + 2-Methylpropanoyl-CoA and [Dihydrolipoyllysine-residue (2-methylpropanoyl)transferase] S-(2-methylpropanoyl)dihydrolipoyllysine. 2-Methylpropanoyl-CoA + Enzyme N6-(dihydrolipoyl)lysine <=> CoA + [Dihydrolipoyllysine-residue (2-methylpropanoyl)transferase] S-(2-methylpropanoyl)dihydrolipoyllysine (R02662, EC 2.3.1.168). Catalysed by 2-oxoisovalerate dehydrogenase E2 component (dihydrolipoyl transacylase): LSCM1_07694 (92517568).
Links Enzyme N6-(dihydrolipoyl)lysine + (S)-2-Methylbutanoyl-CoA and [Dihydrolipoyllysine-residue (2-methylpropanoyl)transferase] S-(2-methylbutanoyl)dihydrolipoyllysine. (S)-2-Methylbutanoyl-CoA + Enzyme N6-(dihydrolipoyl)lysine <=> CoA + [Dihydrolipoyllysine-residue (2-methylpropanoyl)transferase] S-(2-methylbutanoyl)dihydrolipoyllysine (R03174, EC 2.3.1.168). Catalysed by 2-oxoisovalerate dehydrogenase E2 component (dihydrolipoyl transacylase): LSCM1_07694.
Links Enzyme N6-(dihydrolipoyl)lysine + 3-Methylbutanoyl-CoA and [Dihydrolipoyllysine-residue (2-methylpropanoyl)transferase] S-(3-methylbutanoyl)dihydrolipoyllysine. 3-Methylbutanoyl-CoA + Enzyme N6-(dihydrolipoyl)lysine <=> CoA + [Dihydrolipoyllysine-residue (2-methylpropanoyl)transferase] S-(3-methylbutanoyl)dihydrolipoyllysine (R04097, EC 2.3.1.168). Catalysed by 2-oxoisovalerate dehydrogenase E2 component (dihydrolipoyl transacylase): LSCM1_07694.
2-Oxoglutarate + Thiamin diphosphate => 3-Carboxy-1-hydroxypropyl-ThPP. 2-Oxoglutarate + Thiamin diphosphate <=> 3-Carboxy-1-hydroxypropyl-ThPP + CO2 (R00621, EC 1.2.4.2). Catalysed by 2-oxoglutarate dehydrogenase E1 component: LSCM1_00372 (92510536), LSCM1_03433 (92513487).
3-Carboxy-1-hydroxypropyl-ThPP + Enzyme N6-(lipoyl)lysine <=> [Dihydrolipoyllysine-residue succinyltransferase] S-succinyldihydrolipoyllysine + Thiamin diphosphate (R03316, EC 1.2.4.2). Catalysed by 2-oxoglutarate dehydrogenase E1 component: LSCM1_00372, LSCM1_03433.
Links Thiamin diphosphate + 3-Methyl-2-oxobutanoic acid and 2-Methyl-1-hydroxypropyl-ThPP. 3-Methyl-2-oxobutanoic acid + Thiamin diphosphate <=> 2-Methyl-1-hydroxypropyl-ThPP + CO2 (R07599, EC 1.2.4.4). Catalysed by 2-oxoisovalerate dehydrogenase E1 component subunit alpha: LSCM1_04745 (92514751); 2-oxoisovalerate dehydrogenase E1 component subunit beta: LSCM1_00762 (92510912).
Links 2-Methyl-1-hydroxypropyl-ThPP + Enzyme N6-(lipoyl)lysine and Thiamin diphosphate + [Dihydrolipoyllysine-residue (2-methylpropanoyl)transferase] S-(2-methylpropanoyl)dihydrolipoyllysine. 2-Methyl-1-hydroxypropyl-ThPP + Enzyme N6-(lipoyl)lysine <=> [Dihydrolipoyllysine-residue (2-methylpropanoyl)transferase] S-(2-methylpropanoyl)dihydrolipoyllysine + Thiamin diphosphate (R07600, EC 1.2.4.4). Catalysed by 2-oxoisovalerate dehydrogenase E1 component subunit alpha: LSCM1_04745; 2-oxoisovalerate dehydrogenase E1 component subunit beta: LSCM1_00762.
Links Thiamin diphosphate + 4-Methyl-2-oxopentanoate and 3-Methyl-1-hydroxybutyl-ThPP. 4-Methyl-2-oxopentanoate + Thiamin diphosphate <=> 3-Methyl-1-hydroxybutyl-ThPP + CO2 (R07601, EC 1.2.4.4). Catalysed by 2-oxoisovalerate dehydrogenase E1 component subunit alpha: LSCM1_04745; 2-oxoisovalerate dehydrogenase E1 component subunit beta: LSCM1_00762.
Links 3-Methyl-1-hydroxybutyl-ThPP + Enzyme N6-(lipoyl)lysine and Thiamin diphosphate + [Dihydrolipoyllysine-residue (2-methylpropanoyl)transferase] S-(3-methylbutanoyl)dihydrolipoyllysine. 3-Methyl-1-hydroxybutyl-ThPP + Enzyme N6-(lipoyl)lysine <=> [Dihydrolipoyllysine-residue (2-methylpropanoyl)transferase] S-(3-methylbutanoyl)dihydrolipoyllysine + Thiamin diphosphate (R07602, EC 1.2.4.4). Catalysed by 2-oxoisovalerate dehydrogenase E1 component subunit alpha: LSCM1_04745; 2-oxoisovalerate dehydrogenase E1 component subunit beta: LSCM1_00762.
Links Thiamin diphosphate + (S)-3-Methyl-2-oxopentanoic acid and 2-Methyl-1-hydroxybutyl-ThPP. (S)-3-Methyl-2-oxopentanoic acid + Thiamin diphosphate <=> 2-Methyl-1-hydroxybutyl-ThPP + CO2 (R07603, EC 1.2.4.4). Catalysed by 2-oxoisovalerate dehydrogenase E1 component subunit alpha: LSCM1_04745; 2-oxoisovalerate dehydrogenase E1 component subunit beta: LSCM1_00762.
Links 2-Methyl-1-hydroxybutyl-ThPP + Enzyme N6-(lipoyl)lysine and Thiamin diphosphate + [Dihydrolipoyllysine-residue (2-methylpropanoyl)transferase] S-(2-methylbutanoyl)dihydrolipoyllysine. 2-Methyl-1-hydroxybutyl-ThPP + Enzyme N6-(lipoyl)lysine <=> [Dihydrolipoyllysine-residue (2-methylpropanoyl)transferase] S-(2-methylbutanoyl)dihydrolipoyllysine + Thiamin diphosphate (R07604, EC 1.2.4.4). Catalysed by 2-oxoisovalerate dehydrogenase E1 component subunit alpha: LSCM1_04745; 2-oxoisovalerate dehydrogenase E1 component subunit beta: LSCM1_00762.
[Dihydrolipoyllysine-residue succinyltransferase] S-glutaryldihydrolipoyllysine => Enzyme N6-(dihydrolipoyl)lysine + Glutaryl-CoA. Glutaryl-CoA + Enzyme N6-(dihydrolipoyl)lysine <=> CoA + [Dihydrolipoyllysine-residue succinyltransferase] S-glutaryldihydrolipoyllysine (R02571, EC 2.3.1.61). Catalysed by 2-oxoglutarate dehydrogenase E2 component (dihydrolipoamide succinyltransferase): LSCM1_03276 (92513334).
[Dihydrolipoyllysine-residue succinyltransferase] S-succinyldihydrolipoyllysine => Succinyl-CoA + Enzyme N6-(dihydrolipoyl)lysine. Succinyl-CoA + Enzyme N6-(dihydrolipoyl)lysine <=> CoA + [Dihydrolipoyllysine-residue succinyltransferase] S-succinyldihydrolipoyllysine (R02570, EC 2.3.1.61). Catalysed by 2-oxoglutarate dehydrogenase E2 component (dihydrolipoamide succinyltransferase): LSCM1_03276.
(R)-Lipoate => Lipoyl-AMP. ATP + (R)-Lipoate <=> Diphosphate + Lipoyl-AMP (R07770, EC 6.3.1.20). Catalysed by lipoate---protein ligase: LSCM1_07376 (92517260).
Octanoic acid => [Lipoyl-carrier protein E2]-N6-octanoyl-L-lysine. ATP + Octanoic acid + Lipoyl-carrier protein E2 <=> [Lipoyl-carrier protein E2]-N6-octanoyl-L-lysine + AMP + Diphosphate (R12429, EC 6.3.1.20). Catalysed by lipoate---protein ligase: LSCM1_07376.
(R)-Lipoate => Lipoylprotein. ATP + (R)-Lipoate + Glycine cleavage system H <=> Lipoylprotein + AMP + Diphosphate (R12433, EC 6.3.1.20). Catalysed by lipoate---protein ligase: LSCM1_07376.
Dihydrolipoate => Dihydrolipoyl-AMP. ATP + Dihydrolipoate <=> Dihydrolipoyl-AMP + Diphosphate (R12434). Catalysed by lipoate---protein ligase: LSCM1_07376.
(R)-Lipoate => Enzyme N6-(lipoyl)lysine. ATP + (R)-Lipoate + Lipoyl-carrier protein E2 <=> Enzyme N6-(lipoyl)lysine + AMP + Diphosphate (R12449, EC 6.3.1.20). Catalysed by lipoate---protein ligase: LSCM1_07376.

The pathway described above: Lipoic acid metabolism - Leishmania martiniquensis
KEGG pathway lmat00785
Class: Metabolism > Metabolism of cofactors and vitamins

Modules complete in this genome
Glycine cleavage system (M00621)
Pyruvate oxidation, pyruvate => acetyl-CoA (M00307)
Lipoic acid biosynthesis, plants and bacteria, octanoyl-ACP => dihydrolipoyl-E2/H (M00881)
